Organism: Lolium perenne
Source: MapMan bin assignment (PLAZA 5.0)

Genes assigned to this bin (3):
- V3.Lp_chr2_0G20708
- V3.Lp_chr4_0G3362
- V3.Lp_scaffold_698G38

MapMan bin: Protein biosynthesis > ribosome biogenesis > large ribosomal subunit (LSU) > LSU proteome > component RPL7
Identifier: 17.1.2.1.5
Parent bin: Protein biosynthesis > ribosome biogenesis > large ribosomal subunit (LSU) > LSU proteome
